Organism: Actinomadura logoneensis. Proteins placed by automatic annotation (unreviewed entries).

Sub-pathway: L-homocysteine from S-adenosyl-L-homocysteine
Step 1 of 1: adenosylhomocysteinase (EC 3.13.2.1). Genes: ahcY (DZF91_11375, A0A372JNI4), ahcY (DZF91_11370, A0A372JQB1)
  S-adenosyl-L-homocysteine + H2O = L-homocysteine + adenosine [RHEA:21708]

Pathway: L-homocysteine biosynthesis (amino-acid biosynthesis) in Actinomadura logoneensis.
